5-aminoimidazole ribonucleotide biosynthesis I in Desmarestia herbacea
Subsystem of 16bestgem Desmarestia herbacea MALE, a genome-scale metabolic model of Desmarestia herbacea. It holds 5 reactions and 14 genes.

- 5-phospho-β-D-ribosylamine + ATP + glycine → H+ + ADP + phosphate + N1-(5-phospho-β-D-ribosyl)glycinamide in the cytosol. 5-Phospho-D-ribosylamine:glycine ligase (ADP-forming), encoded by (D_herbacea_M_contig284_7726_1) or (D_herbacea_M_contig58_12985_1) or (D_herbacea_M_contig266_7171_1).
- N1-(5-phospho-β-D-ribosyl)glycinamide + an N10-formyltetrahydrofolate ⇌ a tetrahydrofolate + N2-formyl-N1-(5-phospho-β-D-ribosyl)glycinamide + H+ in the cytosol. 10-Formyltetrahydrofolate:5'-phosphoribosylglycinamide, encoded by D_herbacea_M_contig284_7726_1.
- N2-formyl-N1-(5-phospho-β-D-ribosyl)glycinamide + ATP + L-glutamine + H2O → H+ + L-glutamate + ADP + phosphate + 2-(formamido)-N1-(5-phospho-β-D-ribosyl)acetamidine in the cytosol. 5'-Phosphoribosylformylglycinamide:L-glutamine amido-ligase, encoded by (D_herbacea_M_contig505_12029_1 and D_herbacea_M_contig85_15406_1 and D_herbacea_M_contig505_12030_1) or (D_herbacea_M_contig1_151_1) or (D_herbacea_M_contig85_15406_1) or (D_herbacea_M_contig505_12030_1) or (D_herbacea_M_contig505_12029_1) or (D_herbacea_M_contig505_12028_1).
- ATP + 2-(formamido)-N1-(5-phospho-β-D-ribosyl)acetamidine → H+ + ADP + phosphate + 5-amino-1-(5-phospho-β-D-ribosyl)imidazole in the cytosol. 2-(Formamido)-N1-(5-phosphoribosyl)acetamidine cyclo-ligase, encoded by (D_herbacea_M_contig2_5058_1) or (D_herbacea_M_contig266_7171_1) or (D_herbacea_M_contig58_12985_1) or (D_herbacea_M_contig284_7726_1).
- diphosphate + L-glutamate + 5-phospho-β-D-ribosylamine ⇌ 5-phospho-α-D-ribose 1-diphosphate + L-glutamine + H2O in the cytosol. amidophosphoribosyltransferase, encoded by (D_herbacea_M_contig352_9229_1) or (D_herbacea_M_contig1_135_1 and D_herbacea_M_contig81_15117_1) or (D_herbacea_M_contig109_827_1) or (D_herbacea_M_contig1_135_1) or (D_herbacea_M_contig81_15117_1) or (D_herbacea_M_contig18_4251_1).